Organism: Neobacillus bataviensis. Proteins placed by automatic annotation (unreviewed entries).

Other members. Genes: FB550_104242 (A0A561DH57)

Pathway: acetoin degradation (ketone degradation) in Neobacillus bataviensis.
